Entner-Doudoroff pathway in Pseudomonas spelaei

Class: Carbohydrate metabolism. Proteins placed by automatic annotation (unreviewed entries).

Member: phosphogluconate dehydratase (EC 4.2.1.12). Genes: edd (GNF76_01150, A0A6I3W6K4)
  6-phospho-D-gluconate = 2-dehydro-3-deoxy-6-phospho-D-gluconate + H2O [RHEA:17277]
